# Homologous recombination - Diaphorina citri (Asian citrus psyllid)
KEGG pathway dci03440
Organism: Diaphorina citri (Asian citrus psyllid) (Eukaryotes > Animals > Insects > other Insecta)
The steps and any description are KEGG's general ones. This genome's genes are matched to them by orthology.
Class: Genetic Information Processing > Replication and repair

Homologous recombination (HR) is essential for the accurate repair of DNA double-strand breaks (DSBs), potentially lethal lesions. HR takes place in the late S-G2 phase of the cell cycle and involves the generation of a single-stranded region of DNA, followed by strand invasion, formation of a Holliday junction, DNA synthesis using the intact strand as a template, branch migration and resolution. It is investigated that RecA/Rad51 family proteins play a central role. The breast cancer susceptibility protein Brca2 and the RecQ helicase BLM (Bloom syndrome mutated) are tumor suppressors that maintain genome integrity, at least in part, through HR.

[Interactions and regulation (reference wiring, genes placed by orthology)]
rad50 binds 103507324 [MRE11].

[Genes]
rad50 (103513179): DNA repair protein RAD50 isoform X1 [K10866; EC 3.6.-.-]
103507324: double-strand break repair protein MRE11-like [K10865]
103509647: serine-protein kinase ATM [K04728; EC 2.7.11.1]
113471786: BRCA1-associated RING domain protein 1-like isoform X1 [K10683]
103510213: uncharacterized protein LOC103510213 [K12173]
103504991: uncharacterized protein LOC103504991 [K11864; EC 3.4.19.-]
113465680: uncharacterized protein LOC113465680 [K11864; EC 3.4.19.-]
Sem1 (103515170): 26S proteasome complex subunit SEM1 [K10881]
103523318: replication protein A 70 kDa DNA-binding subunit [K07466]
103518424: replication protein A 32 kDa subunit [K10739]
103514688: replication protein A 14 kDa subunit-like [K10740]
103514694: replication protein A 14 kDa subunit [K10740]
113465757: replication protein A 14 kDa subunit-like [K10740]
103519302: DNA repair protein RAD51 homolog 3-like [K10869]
103518251: DNA repair protein RAD51 homolog 3-like [K10870]
103506124: DNA repair protein RAD51 homolog 4-like [K10871]
103519475: uncharacterized protein LOC103519475 isoform X1 [K10879]
okr (103514786): DNA repair and recombination protein RAD54-like [K10875; EC 5.6.2.-]
103505330: DNA repair and recombination protein RAD54B-like [K10877; EC 5.6.2.-]
103515894: DNA polymerase delta catalytic subunit-like [K02327; EC 2.7.7.7]
103507931: DNA polymerase delta subunit 2-like [K02328]
103514064: Bloom syndrome protein homolog [K10901; EC 5.6.2.4]
103512063: LOW QUALITY PROTEIN: DNA topoisomerase 3-beta-1-like [K03165; EC 5.6.2.1]
Top3alpha (103514758): DNA topoisomerase 3-alpha [K03165; EC 5.6.2.1]
mus81 (113471451): crossover junction endonuclease MUS81 [K08991; EC 3.1.22.-]
mms4 (103504978): crossover junction endonuclease EME1 [K10882; EC 3.1.22.-]
